Lipopolysaccharide biosynthesis in Candidatus Avelusimicrobium gallicola

Class: Bacterial outer membrane biogenesis. Proteins placed by automatic annotation (unreviewed entries).

Member: 3-deoxy-8-phosphooctulonate synthase (EC 2.5.1.55). Genes: kdsA (B5F75_03820, A0A1Y4DDN7)
  D-arabinose 5-phosphate + phosphoenolpyruvate + H2O = 3-deoxy-alpha-D-manno-2-octulosonate-8-phosphate + phosphate [RHEA:14053]
